Menaquinone biosynthesis in Streptomyces piniterrae

Class: Quinol/quinone metabolism. Proteins placed by automatic annotation (unreviewed entries).

Sub-pathway: menaquinol from 1,4-dihydroxy-2-naphthoate
Step 2 of 2: demethylmenaquinone methyltransferase (EC 2.1.1.163). Genes: menG (FCH28_18790, A0A4U0ND70)
  a 2-demethylmenaquinol + S-adenosyl-L-methionine = a menaquinol + S-adenosyl-L-homocysteine + H(+) [RHEA:42640]

Not placed at a step:
Member: futalosine hydrolase (EC 3.2.2.26). Genes: mqnB (FCH28_17080, A0A4V5MKE7)
  futalosine + H2O = dehypoxanthine futalosine + hypoxanthine [RHEA:25904]
Member: aminodeoxyfutalosine synthase (EC 2.5.1.120). Genes: mqnE (FCH28_18710, A0A4U0NF52)
  3-[(1-carboxyvinyl)-oxy]benzoate + S-adenosyl-L-methionine + H2O = 6-amino-6-deoxyfutalosine + hydrogencarbonate + L-methionine + H(+) [RHEA:33075]
Member: cyclic dehypoxanthinyl futalosine synthase (EC 1.21.98.1). Genes: mqnC (FCH28_18780, A0A4V5ML57)
  dehypoxanthine futalosine + S-adenosyl-L-methionine = cyclic dehypoxanthinylfutalosinate + 5'-deoxyadenosine + L-methionine + H(+) [RHEA:33083]
Member: 5,8-dihydroxy-2-naphthoate synthase (EC 4.1.99.29). Genes: mqnD (FCH28_17075, A0A4U0NFJ5)
  cyclic dehypoxanthinylfutalosinate = 1,4-dihydroxy-6-naphthoate + dihydroxyacetone [RHEA:33087]
Member: chorismate dehydratase (EC 4.2.1.151). Genes: mqnA (FCH28_18770, A0A4U0ND65)
  chorismate = 3-[(1-carboxyvinyl)-oxy]benzoate + H2O [RHEA:40051]
